Phosphatidylglycerol biosynthesis in Lacimicrobium alkaliphilum

Class: Phospholipid metabolism. Proteins placed by automatic annotation (unreviewed entries).

Sub-pathway: phosphatidylglycerol from CDP-diacylglycerol
Step 2 of 2: phosphatidylglycerophosphatase (EC 3.1.3.27). Genes: AT746_13720 (A0A0U3B6J7)
  a 1,2-diacyl-sn-glycero-3-phospho-(1'-sn-glycero-3'-phosphate) + H2O = a 1,2-diacyl-sn-glycero-3-phospho-(1'-sn-glycerol) + phosphate [RHEA:33751]
